Organism: Thermoanaerobacter kivui. Proteins placed by automatic annotation (unreviewed entries).

Sub-pathway: FAD from FMN
Step 1 of 1: FAD synthase (EC 2.7.7.2); riboflavin kinase (EC 2.7.1.26). Genes: ribF (TKV_c13060, A0A097ARP7)
  FMN + ATP + H(+) = FAD + diphosphate [RHEA:17237]
  riboflavin + ATP = FMN + ADP + H(+) [RHEA:14357]

Pathway: FAD biosynthesis (cofactor biosynthesis) in Thermoanaerobacter kivui.
